Peptidoglycan biosynthesis in Nocardia mangyaensis

Class: Cell wall biogenesis. Proteins placed by automatic annotation (unreviewed entries).

Member: D-alanine--D-alanine ligase (EC 6.3.2.4). Genes: ddl (BOX37_21865, A0A1J0VVN7)
  2 D-alanine + ATP = D-alanyl-D-alanine + ADP + phosphate + H(+) [RHEA:11224]
Member: UDP-N-acetylmuramate dehydrogenase (EC 1.3.1.98). Genes: murB (BOX37_29825, A0A1J0W3G7)
  UDP-N-acetyl-alpha-D-muramate + NADP(+) = UDP-N-acetyl-3-O-(1-carboxyvinyl)-alpha-D-glucosamine + NADPH + H(+) [RHEA:12248]
Member: UDP-N-acetylmuramoyl-L-alanine--D-glutamate ligase (EC 6.3.2.9). Genes: murD (BOX37_09065, A0A1J0VPX6)
  UDP-N-acetyl-alpha-D-muramoyl-L-alanine + D-glutamate + ATP = UDP-N-acetyl-alpha-D-muramoyl-L-alanyl-D-glutamate + ADP + phosphate + H(+) [RHEA:16429]
Member: UDP-N-acetylglucosamine 1-carboxyvinyltransferase (EC 2.5.1.7). Genes: murA (BOX37_05370, A0A1J0VN97)
  phosphoenolpyruvate + UDP-N-acetyl-alpha-D-glucosamine = UDP-N-acetyl-3-O-(1-carboxyvinyl)-alpha-D-glucosamine + phosphate [RHEA:18681]
Member: UDP-N-acetylmuramate--L-alanine ligase (EC 6.3.2.8). Genes: murC (BOX37_09080, A0A1J0VPX1)
  UDP-N-acetyl-alpha-D-muramate + L-alanine + ATP = UDP-N-acetyl-alpha-D-muramoyl-L-alanine + ADP + phosphate + H(+) [RHEA:23372]
Member: UDP-N-acetylmuramoyl-L-alanyl-D-glutamate--2,6-diaminopimelate ligase (EC 6.3.2.13). Genes: murE (BOX37_09050, A0A1J0VQ07)
  UDP-N-acetyl-alpha-D-muramoyl-L-alanyl-D-glutamate + meso-2,6-diaminopimelate + ATP = UDP-N-acetyl-alpha-D-muramoyl-L-alanyl-gamma-D-glutamyl-meso-2,6-diaminopimelate + ADP + phosphate + H(+) [RHEA:23676]
Member: peptidoglycan glycosyltransferase (EC 2.4.99.28). Genes: BOX37_09070 (A0A1J0VPZ7)
  [GlcNAc-(1->4)-Mur2Ac(oyl-L-Ala-gamma-D-Glu-L-Lys-D-Ala-D-Ala)](n)-di-trans,octa-cis-undecaprenyl diphosphate + beta-D-GlcNAc-(1->4)-Mur2Ac(oyl-L-Ala-gamma-D-Glu-L-Lys-D-Ala-D-Ala)-di-trans,octa-cis-undecaprenyl diphosphate = [GlcNAc-(1->4)-Mur2Ac(oyl-L-Ala-gamma-D-Glu-L-Lys-D-Ala-D-Ala)](n+1)-di-trans,octa-cis-undecaprenyl diphosphate + di-trans,octa-cis-undecaprenyl diphosphate + H(+) [RHEA:23708]
Member: UDP-N-acetylmuramoyl-tripeptide--D-alanyl-D-alanine ligase (EC 6.3.2.10). Genes: murF (BOX37_09055, A0A1J0VPX4), murF (BOX37_23670, A0A1J0VWJ3)
  D-alanyl-D-alanine + UDP-N-acetyl-alpha-D-muramoyl-L-alanyl-gamma-D-glutamyl-meso-2,6-diaminopimelate + ATP = UDP-N-acetyl-alpha-D-muramoyl-L-alanyl-gamma-D-glutamyl-meso-2,6-diaminopimeloyl-D-alanyl-D-alanine + ADP + phosphate + H(+) [RHEA:28374]
Member: phospho-N-acetylmuramoyl-pentapeptide-transferase (EC 2.7.8.13). Genes: mraY (BOX37_09060, A0A1J0VPX8), mraY (BOX37_20220, A0A1J0VUZ8)
  UDP-N-acetyl-alpha-D-muramoyl-L-alanyl-gamma-D-glutamyl-meso-2,6-diaminopimeloyl-D-alanyl-D-alanine + di-trans,octa-cis-undecaprenyl phosphate = di-trans,octa-cis-undecaprenyl diphospho-N-acetyl-alpha-D-muramoyl-L-alanyl-D-glutamyl-meso-2,6-diaminopimeloyl-D-alanyl-D-alanine + UMP [RHEA:28386]
Member: undecaprenyldiphospho-muramoylpentapeptide beta-N-acetylglucosaminyltransferase (EC 2.4.1.227). Genes: murG (BOX37_09075, A0A1J0VQ55)
  di-trans,octa-cis-undecaprenyl diphospho-N-acetyl-alpha-D-muramoyl-L-alanyl-D-glutamyl-meso-2,6-diaminopimeloyl-D-alanyl-D-alanine + UDP-N-acetyl-alpha-D-glucosamine = di-trans,octa-cis-undecaprenyl diphospho-[N-acetyl-alpha-D-glucosaminyl-(1->4)]-N-acetyl-alpha-D-muramoyl-L-alanyl-D-glutamyl-meso-2,6-diaminopimeloyl-D-alanyl-D-alanine + UDP + H(+) [RHEA:31227]
Member: lipid II isoglutaminyl synthase (glutamine-hydrolyzing) (EC 6.3.5.13); glutaminase (EC 3.5.1.2). Genes: gatD (BOX37_01350, A0A1J0VLB7)
  beta-D-GlcNAc-(1->4)-Mur2Ac(oyl-L-Ala-gamma-D-Glu-L-Lys-D-Ala-D-Ala)-di-trans,octa-cis-undecaprenyl diphosphate + L-glutamine + ATP + H2O = beta-D-GlcNAc-(1->4)-Mur2Ac(oyl-L-Ala-D-isoglutaminyl-L-Lys-D-Ala-D-Ala)-di-trans,octa-cis-undecaprenyl diphosphate + L-glutamate + ADP + phosphate + H(+) [RHEA:57928]
  L-glutamine + H2O = L-glutamate + NH4(+) [RHEA:15889]
Member: lipid II isoglutaminyl synthase (glutamine-hydrolyzing) (EC 6.3.5.13). Genes: murT (BOX37_01355, A0A1J0VLB3)
  beta-D-GlcNAc-(1->4)-Mur2Ac(oyl-L-Ala-gamma-D-Glu-L-Lys-D-Ala-D-Ala)-di-trans,octa-cis-undecaprenyl diphosphate + L-glutamine + ATP + H2O = beta-D-GlcNAc-(1->4)-Mur2Ac(oyl-L-Ala-D-isoglutaminyl-L-Lys-D-Ala-D-Ala)-di-trans,octa-cis-undecaprenyl diphosphate + L-glutamate + ADP + phosphate + H(+) [RHEA:57928]
  beta-D-GlcNAc-(1->4)-Mur2Ac(oyl-L-Ala-gamma-D-O-P-Glu-L-Lys-D-Ala-D-Ala)-di-trans,octa-cis-undecaprenyl diphosphate + NH4(+) = beta-D-GlcNAc-(1->4)-Mur2Ac(oyl-L-Ala-D-isoglutaminyl-L-Lys-D-Ala-D-Ala)-di-trans,octa-cis-undecaprenyl diphosphate + phosphate + H(+) [RHEA:57932]
  beta-D-GlcNAc-(1->4)-Mur2Ac(oyl-L-Ala-gamma-D-Glu-L-Lys-D-Ala-D-Ala)-di-trans,octa-cis-undecaprenyl diphosphate + ATP = beta-D-GlcNAc-(1->4)-Mur2Ac(oyl-L-Ala-gamma-D-O-P-Glu-L-Lys-D-Ala-D-Ala)-di-trans,octa-cis-undecaprenyl diphosphate + ADP [RHEA:59488]
Other members. Genes: BOX37_06185 (A0A1J0VNN7), BOX37_11195 (A0A1J0VQX7), BOX37_30190 (A0A1J0VZR1), BOX37_32340 (A0A1J0W0H3), BOX37_17880 (A0A1J0W2L6)
